# Citrate cycle (TCA cycle) - Candidatus Profftella armatura DC
KEGG pathway ssdc00020
Organism: Candidatus Profftella armatura DC (Prokaryotes > Bacteria > Betaproteobacteria > Profftella)
Genes are placed on KEGG's reference pathway by orthology. The organism may not use every step.
Only part of this genome's gene assignments is listed here.
Class: Metabolism > Carbohydrate metabolism

[Citrate cycle (TCA cycle, Krebs cycle) (module M00009, complete in this genome)]
Step 1: Acetyl-CoA + Oxaloacetate <=> Citrate. Citrate + CoA <=> Acetyl-CoA + H2O + Oxaloacetate (R00351, EC 2.3.3.1). Catalysed by citrate synthase: gltA (SSDC_00420).
Step 2: Citrate <=> Isocitrate. Citrate <=> cis-Aconitate + H2O (R01325, EC 4.2.1.3). Catalysed by aconitate hydratase A / 2-methylisocitrate dehydratase: acnA (SSDC_00390). Then: Isocitrate <=> cis-Aconitate + H2O (R01900, EC 4.2.1.3). Catalysed by aconitate hydratase A / 2-methylisocitrate dehydratase: acnA. Alternatively: Citrate <=> Isocitrate (R01324, EC 4.2.1.3). Catalysed by aconitate hydratase A / 2-methylisocitrate dehydratase: acnA.
Step 3: Isocitrate => 2-Oxoglutarate. Isocitrate + NADP+ <=> Oxalosuccinate + NADPH + H+ (R01899, EC 1.1.1.42). Catalysed by isocitrate dehydrogenase: icd2 (SSDC_00960). Then: Oxalosuccinate <=> 2-Oxoglutarate + CO2 (R00268, EC 1.1.1.42). Catalysed by isocitrate dehydrogenase: icd2. Alternatively: Isocitrate + NADP+ <=> 2-Oxoglutarate + CO2 + NADPH + H+ (R00267, EC 1.1.1.42). Catalysed by isocitrate dehydrogenase: icd2.
Step 4: 2-Oxoglutarate + Enzyme N6-(lipoyl)lysine => [Dihydrolipoyllysine-residue succinyltransferase] S-succinyldihydrolipoyllysine. 2-Oxoglutarate + Thiamin diphosphate <=> 3-Carboxy-1-hydroxypropyl-ThPP + CO2 (R00621, EC 1.2.4.2). Catalysed by 2-oxoglutarate dehydrogenase E1 component: sucA (SSDC_00425). Then: 3-Carboxy-1-hydroxypropyl-ThPP + Enzyme N6-(lipoyl)lysine <=> [Dihydrolipoyllysine-residue succinyltransferase] S-succinyldihydrolipoyllysine + Thiamin diphosphate (R03316, EC 1.2.4.2). Catalysed by 2-oxoglutarate dehydrogenase E1 component: sucA. Alternatively: 2-Oxoglutarate + Enzyme N6-(lipoyl)lysine <=> [Dihydrolipoyllysine-residue succinyltransferase] S-succinyldihydrolipoyllysine + CO2 (R01700, EC 1.2.4.2). Catalysed by 2-oxoglutarate dehydrogenase E1 component: sucA.
Step 5: [Dihydrolipoyllysine-residue succinyltransferase] S-succinyldihydrolipoyllysine <=> Succinyl-CoA + Enzyme N6-(dihydrolipoyl)lysine. Succinyl-CoA + Enzyme N6-(dihydrolipoyl)lysine <=> CoA + [Dihydrolipoyllysine-residue succinyltransferase] S-succinyldihydrolipoyllysine (R02570, EC 2.3.1.61). Catalysed by 2-oxoglutarate dehydrogenase E2 component (dihydrolipoamide succinyltransferase): sucB (SSDC_00430).
Step 6: Enzyme N6-(dihydrolipoyl)lysine <=> Enzyme N6-(lipoyl)lysine. Enzyme N6-(dihydrolipoyl)lysine + NAD+ <=> Enzyme N6-(lipoyl)lysine + NADH + H+ (R07618, EC 1.8.1.4). Catalysed by dihydrolipoyl dehydrogenase: odhL (SSDC_00435).
Step 7: Succinyl-CoA <=> Succinate. ATP + Succinate + CoA <=> ADP + Orthophosphate + Succinyl-CoA (R00405, EC 6.2.1.5). Catalysed by succinyl-CoA synthetase alpha subunit: sucD (SSDC_01770); succinyl-CoA synthetase beta subunit: sucC (SSDC_01775).
Step 8: Succinate <=> Fumarate. Quinone + Succinate <=> Hydroquinone + Fumarate (R02164, EC 1.3.5.1). Catalysed by succinate dehydrogenase flavoprotein subunit: sdhA (SSDC_00410); succinate dehydrogenase iron-sulfur subunit: sdhB (SSDC_00415); succinate dehydrogenase cytochrome b subunit: sdhC (SSDC_00400); succinate dehydrogenase membrane anchor subunit: sdhD (SSDC_00405).
Step 9: Fumarate <=> (S)-Malate. (S)-Malate <=> Fumarate + H2O (R01082, EC 4.2.1.2). Catalysed by fumarate hydratase, class I: fumA (SSDC_01725).
Step 10: (S)-Malate <=> Oxaloacetate. (S)-Malate + NAD+ <=> Oxaloacetate + NADH + H+ (R00342, EC 1.1.1.37). Catalysed by malate dehydrogenase: mdh (SSDC_00395).

[Pyruvate oxidation, pyruvate => acetyl-CoA (module M00307, complete in this genome)]
Step 1: Pyruvate + Thiamin diphosphate => 2-(alpha-Hydroxyethyl)thiamine diphosphate. Pyruvate + Thiamin diphosphate <=> 2-(alpha-Hydroxyethyl)thiamine diphosphate + CO2 (R00014, EC 1.2.4.1). Catalysed by pyruvate dehydrogenase E1 component: aceE (SSDC_00900).
Step 2: 2-(alpha-Hydroxyethyl)thiamine diphosphate + Enzyme N6-(lipoyl)lysine <=> [Dihydrolipoyllysine-residue acetyltransferase] S-acetyldihydrolipoyllysine + Thiamin diphosphate (R03270, EC 1.2.4.1). Catalysed by pyruvate dehydrogenase E1 component: aceE.
Step 3: [Dihydrolipoyllysine-residue acetyltransferase] S-acetyldihydrolipoyllysine <=> Acetyl-CoA + Enzyme N6-(dihydrolipoyl)lysine. Acetyl-CoA + Enzyme N6-(dihydrolipoyl)lysine <=> CoA + [Dihydrolipoyllysine-residue acetyltransferase] S-acetyldihydrolipoyllysine (R02569, EC 2.3.1.12). Catalysed by pyruvate dehydrogenase E2 component (dihydrolipoyllysine-residue acetyltransferase): aceF (SSDC_00905).
Alternative to steps 1-3: Pyruvate => Acetyl-CoA. Pyruvate + CoA + NAD+ <=> Acetyl-CoA + CO2 + NADH + H+ (R00209, EC 1.2.1.104). Catalysed by pyruvate dehydrogenase E1 component: aceE; dihydrolipoyl dehydrogenase: odhL; pyruvate dehydrogenase E2 component (dihydrolipoyllysine-residue acetyltransferase): aceF.
Step 4: Enzyme N6-(dihydrolipoyl)lysine <=> Enzyme N6-(lipoyl)lysine. Reaction R07618 (odhL), as in step 6 of module M00009.

[Modules complete in this genome]
Citrate cycle, first carbon oxidation, oxaloacetate => 2-oxoglutarate (M00010)
Citrate cycle, second carbon oxidation, 2-oxoglutarate => oxaloacetate (M00011)
Citrate cycle (TCA cycle, Krebs cycle) (M00009)
Pyruvate oxidation, pyruvate => acetyl-CoA (M00307)
